Organism: Porphyromonas circumdentaria. Proteins placed by automatic annotation (unreviewed entries).

Sub-pathway: L-glutamate from L-proline
Step 2 of 2: L-glutamate gamma-semialdehyde dehydrogenase (EC 1.2.1.88). Genes: SAMN02745171_00926 (A0A1T4MXH8)
  L-glutamate 5-semialdehyde + NAD(+) + H2O = L-glutamate + NADH + 2 H(+) [RHEA:30235]

Pathway: L-proline degradation into L-glutamate (amino-acid degradation) in Porphyromonas circumdentaria.
